Nitrogen metabolism in Colwellia marinimaniae MTCD1
Subsystem of EMBL GEMs Colwellia marinimaniae MTCD1, a genome-scale metabolic model of Colwellia marinimaniae MTCD1. It holds 7 reactions and 10 genes.
The model file names no subsystems; reactions are grouped by the subsystem or pathway that their identifiers have in BiGG, VMH, KEGG or MetaCyc, so a group may be only a fragment of its pathway.

- Allantoin + H2O -> Allantoate + H+ in the cytosol. Allantoinase (EC 3.5.2.5), encoded by WP_057182161.1 or WP_057183226.1 or WP_057183474.1.
- Ubiquinol-8 [cytosol] + Nitrate [periplasm] -> Ubiquinone-8 [cytosol] + H2O [periplasm] + Nitrite [periplasm]. Nitrate reductase (Ubiquinol-8), encoded by WP_057179913.1 and WP_057179914.1 and WP_057179915.1.
- Menaquinol 8 [cytosol] + Nitrate [periplasm] -> Menaquinone 8 [cytosol] + H2O [periplasm] + Nitrite [periplasm]. Nitrate reductase (Menaquinol-8) (periplasm) (EC 1.7.99.4), encoded by WP_057179913.1 and WP_057179914.1 and WP_057179915.1.
- NADH + 2 Nitric oxide + 2 O2 -> H+ + NAD+ + 2 Nitrate in the cytosol. Nitric oxide dioxygenase (EC 1.14.12.17), encoded by WP_057179747.1.
- 2 H+ + Nitrate + 2 Reduced ferredoxin -> H2O + Nitrite + 2 Oxidized ferredoxin in the cytosol. Ferredoxin-nitrate reductase (EC 1.7.7.2), encoded by WP_057183343.1.
- NADPH + 2 Nitric oxide + 2 O2 -> H+ + NADP+ + 2 Nitrate in the cytosol. Nitric oxide dioxygenase (EC 1.14.12.17), encoded by WP_057179747.1.
- 2 H+ + H2O + (-)-Ureidoglycolate -> CO2 + Glyoxylate + 2 Ammonium in the cytosol. Ureidoglycolate hydrolase (EC 3.5.3.19), encoded by WP_057183233.1 or WP_057183247.1.